# Pentose and glucuronate interconversions - Microbacterium plantarum
KEGG pathway mpln00040
Organism: Microbacterium plantarum (Prokaryotes > Bacteria > Actinomycetota > Microbacterium)
Derived from the reference map by orthology, which does not show that the pathway is active here.
Only part of this genome's gene assignments is listed here.
Class: Metabolism > Carbohydrate metabolism

## Reactions
- UDP-glucose <=> UDP-glucuronate. UDP-glucose + H2O + 2 NAD+ <=> UDP-glucuronate + 2 NADH + 2 H+ (R00286, EC 1.1.1.22). Catalysed by UDPglucose 6-dehydrogenase: VC184_13670.
- D-Xylulose <=> D-Xylulose 5-phosphate. ATP + D-Xylulose <=> ADP + D-Xylulose 5-phosphate (R01639, EC 2.7.1.17). Catalysed by xylulokinase: xylB (VC184_14385).
- D-Glucose 1-phosphate => UDP-glucose. UTP + D-Glucose 1-phosphate <=> Diphosphate + UDP-glucose (R00289, EC 2.7.7.9). Catalysed by UTP--glucose-1-phosphate uridylyltransferase: galU (VC184_09640).
- 3-Dehydro-L-gulonate => 3-Dehydro-L-gulonate 6-phosphate. 3-Dehydro-L-gulonate + ATP <=> 3-Dehydro-L-gulonate 6-phosphate + ADP (R07127, EC 2.7.1.53). Catalysed by L-xylulokinase: VC184_15795.
- L-Xylulose <=> L-Xylulose 5-phosphate. ATP + L-Xylulose <=> ADP + L-Xylulose 5-phosphate (R01901, EC 2.7.1.53). Catalysed by L-xylulokinase: VC184_15795.
- L-Xylulose <=> L-Xylulose 1-phosphate. ATP + L-Xylulose <=> ADP + L-Xylulose 1-phosphate (R01902, EC 2.7.1.5). Catalysed by rhamnulokinase: VC184_02360.
- L-Xylulose <=> L-Lyxose (R01906, EC 5.3.1.-). Catalysed by L-rhamnose isomerase / sugar isomerase: rhaI (VC184_02380).
- D-Xylose <=> D-Xylulose (R01432, EC 5.3.1.5). Catalysed by xylose isomerase: xylA (VC184_14390).
- Xylitol => D-Xylose. Xylitol + Oxygen <=> D-Xylose + Hydrogen peroxide (R07152, EC 1.1.3.41). Catalysed by alditol oxidase: VC184_03160.
- 2-Dehydro-3-deoxy-D-gluconate <=> (4S)-4,6-Dihydroxy-2,5-dioxohexanoate. 2-Dehydro-3-deoxy-D-gluconate + NAD+ <=> (4S)-4,6-Dihydroxy-2,5-dioxohexanoate + NADH + H+ (R01542, EC 1.1.1.127). Catalysed by 2-dehydro-3-deoxy-D-gluconate 5-dehydrogenase: kduD (VC184_02725).
- D-Ribulose 5-phosphate <=> D-Xylulose 5-phosphate (R01529, EC 5.1.3.1). Catalysed by ribulose-phosphate 3-epimerase: rpe (VC184_08065).
- L-Arabinose <=> L-Ribulose (R01761, EC 5.3.1.4). Catalysed by L-arabinose isomerase: araA (VC184_03125).
